A KEGG organism pathway
Organism: Pieris napi (green-veined white) (Eukaryotes > Animals > Insects > Lepidoptera)
Genes are placed on KEGG's reference pathway by orthology. The organism may not use every step.

Reactions:
  Phenylpyruvate <=> L-Phenylalanine. L-Phenylalanine + 2-Oxoglutarate <=> Phenylpyruvate + L-Glutamate (R00694, EC 2.6.1.1, 2.6.1.5). Catalysed by tyrosine aminotransferase: Tat (125056430); aspartate aminotransferase, cytoplasmic: Got1 (125051069); aspartate aminotransferase, mitochondrial: Got2 (125055714).
  Phenylpyruvate => 2-Hydroxyphenylacetate. Phenylpyruvate + Oxygen <=> 2-Hydroxyphenylacetate + CO2 (R01372, EC 1.13.11.27). Catalysed by 4-hydroxyphenylpyruvate dioxygenase: 125053886, 125054092, 125054174.
  Phenylacetaldehyde <=> Phenylacetic acid. Phenylacetaldehyde + NAD+ + H2O <=> Phenylacetic acid + NADH + H+ (R02536, EC 1.2.1.5). Catalysed by aldehyde dehydrogenase (NAD(P)+): Aldh-III (125055621).
  Phenylacetaldehyde <=> Phenylacetic acid. Phenylacetaldehyde + NADP+ + H2O <=> Phenylacetic acid + NADPH + H+ (R02537, EC 1.2.1.5). Catalysed by aldehyde dehydrogenase (NAD(P)+): Aldh-III.
  Phenylpyruvate <=> 2-Hydroxy-3-phenylpropenoate (R01378, EC 5.3.2.1). Catalysed by phenylpyruvate tautomerase: Mif (125059925).
  L-Phenylalanine => Phenethylamine. L-Phenylalanine <=> Phenethylamine + CO2 (R00699, EC 4.1.1.28). Catalysed by aromatic-L-amino-acid/L-tryptophan decarboxylase: 125056464.
  L-Phenylalanine => L-Tyrosine. Tetrahydrobiopterin + L-Phenylalanine + Oxygen <=> Dihydrobiopterin + L-Tyrosine + H2O (R01795, EC 1.14.16.1). Catalysed by phenylalanine-4-hydroxylase: 125062623.

Name of this pathway: Phenylalanine metabolism - Pieris napi (green-veined white)
KEGG pathway pnap00360
Class: Metabolism > Amino acid metabolism
